Repression of WNT target genes

Organism: Gallus gallus
Source: Reactome R-GGA-4641265

Inferred computationally, by protein orthology, from the curated human pathway; names of forms and residue numbers follow that pathway's proteins.

Evidence (PubMed): 22305159, 8955148, 15121853, 10831834, 20925119, 11266540

Parent pathway: Degradation of beta-catenin by the destruction complex

Steps, following the curated links (steps without a link are placed after those that make their inputs):

(1) TLE oligomerizes
4 TLE → TLE tetramer
Compartment: nucleoplasm
Where:
  TLE = any of TLE1, LOC100858505, TLE3, TLE4
  TLE tetramer = any of TLE1 tetramer, TLE2 tetramer, TLE3 tetramer, TLE4 tetramer
  TLE1 tetramer = complex of 4 TLE1
  TLE2 tetramer = complex of 4 LOC100858505
  TLE3 tetramer = complex of 4 TLE3
  TLE4 tetramer = complex of 4 TLE4
Evidence (PubMed): 15768032, 9819412, 8955148, 9751710, 10831834, 15121853, 19460168, 10485845, 11266540, 11934263
Leads to: step 2

(2) TLE tetramers bind TCF/LEF at WNT promoters
'canonical' WNT target genes:TCF/LEF + TLE tetramer → 'canonical' WNT target gene:TCF/LEF:TLE tetramer
Compartment: nucleoplasm
Where:
  'canonical' WNT target genes:TCF/LEF = complex of TCF/LEF, Ghost homologue of 'canonical' WNT target genes
  TCF/LEF = any of TCF7L2, LEF1, TCF7, TCF7L1
  'canonical' WNT target gene:TCF/LEF:TLE tetramer = complex of 'canonical' WNT target genes:TCF/LEF, TLE tetramer
Evidence (PubMed): 15768032, 9819412, 8955148, 9751710, 10831834, 15121853, 19460168, 10485845, 11266540

(3) TCF7L2/TCF7L1 bind CTBP1 to repress WNT target genes
TCF7L2/TCF7L1 + CTBPs → TCF7L2/TCF7L1:CTBPs
Compartment: nucleoplasm
Where:
  TCF7L2/TCF7L1 = any of TCF7L2, TCF7L1
  CTBPs = any of CTBP1, CTBP2
  TCF7L2/TCF7L1:CTBPs = complex of TCF7L2/TCF7L1, CTBPs
Evidence (PubMed): 10919662, 15525529, 18621708, 10375506, 12711682, 16547505

Members (10): CTBP1, CTBP2, LEF1, LOC100858505, TCF7, TCF7L1, TCF7L2, TLE1, TLE3, TLE4